# Lipid metabolism > phytosterol biosynthesis > plant sterol pathway > delta7-sterol C-5 desaturase

Organism: Medicago truncatula
Source: MapMan bin assignment (PLAZA 5.0)

Genes assigned to this bin (3):
- Medtr6g018820
- Medtr6g018860
- Medtr6g018900

Identifier: 5.5.1.5
Parent bin: Lipid metabolism > phytosterol biosynthesis > plant sterol pathway
